Pyruvate fermentation to lactate in Romboutsia ilealis

Class: Fermentation. Proteins placed by automatic annotation (unreviewed entries).

Sub-pathway: (S)-lactate from pyruvate
Step 1 of 1: L-lactate dehydrogenase (EC 1.1.1.27). Genes: ldh (CRIB_684, A0A1V1HZZ8)
  (S)-lactate + NAD(+) = pyruvate + NADH + H(+) [RHEA:23444]
